Valine, leucine and isoleucine degradation - Paragemmobacter aquarius
KEGG pathway geh00280
Organism: Paragemmobacter aquarius (Prokaryotes > Bacteria > Alphaproteobacteria > Paragemmobacter)
The steps and any description are KEGG's general ones. This genome's genes are matched to them by orthology.
Class: Metabolism > Amino acid metabolism

Propanoyl-CoA metabolism, propanoyl-CoA => succinyl-CoA (module M00741, complete in this genome)
1. Propanoyl-CoA => (S)-Methylmalonyl-CoA. ATP + Propanoyl-CoA + HCO3- <=> ADP + Orthophosphate + (S)-Methylmalonyl-CoA (R01859, EC 6.4.1.3). Catalysed by propionyl-CoA carboxylase alpha subunit: HYN69_05090; propionyl-CoA carboxylase beta subunit: HYN69_05065.
2. (S)-Methylmalonyl-CoA <=> (R)-Methylmalonyl-CoA. (R)-Methylmalonyl-CoA <=> (S)-Methylmalonyl-CoA (R02765, EC 5.1.99.1). Catalysed by methylmalonyl-CoA/ethylmalonyl-CoA epimerase: mce (HYN69_12845).
3. (R)-Methylmalonyl-CoA <=> Succinyl-CoA (R00833, EC 5.4.99.2). Catalysed by methylmalonyl-CoA mutase: HYN69_05100.

Further reactions
  L-Leucine <=> 4-Methyl-2-oxopentanoate. L-Leucine + 2-Oxoglutarate <=> 4-Methyl-2-oxopentanoate + L-Glutamate (R01090, EC 2.6.1.42). Catalysed by branched-chain amino acid aminotransferase: HYN69_17035, HYN69_17520, HYN69_14990.
  Enzyme N6-(dihydrolipoyl)lysine => Enzyme N6-(lipoyl)lysine. Enzyme N6-(dihydrolipoyl)lysine + NAD+ <=> Enzyme N6-(lipoyl)lysine + NADH + H+ (R07618, EC 1.8.1.4). Catalysed by dihydrolipoyl dehydrogenase: lpdA (HYN69_07775), lpdA (HYN69_13170).
  3-Methylbutanoyl-CoA => 3-Methylcrotonyl-CoA. 3-Methylbutanoyl-CoA + FAD <=> 3-Methylcrotonyl-CoA + FADH2 (R04095, EC 1.3.8.7). Catalysed by acyl-CoA dehydrogenase: HYN69_15645, HYN69_07220, HYN69_14870, HYN69_10470.
  (S)-2-Methylbutanoyl-CoA => 2-Methylbut-2-enoyl-CoA. (S)-2-Methylbutanoyl-CoA + Acceptor <=> 2-Methylbut-2-enoyl-CoA + Reduced acceptor (R03172, EC 1.3.8.7). Catalysed by acyl-CoA dehydrogenase: HYN69_15645, HYN69_07220, HYN69_14870, HYN69_10470.
  2-Methylbut-2-enoyl-CoA => (2S,3S)-3-Hydroxy-2-methylbutanoyl-CoA. (2S,3S)-3-Hydroxy-2-methylbutanoyl-CoA <=> 2-Methylbut-2-enoyl-CoA + H2O (R04204, EC 4.2.1.17). Catalysed by 3-hydroxyacyl-CoA dehydrogenase / enoyl-CoA hydratase / 3-hydroxybutyryl-CoA epimerase: HYN69_15775.
  (2S,3S)-3-Hydroxy-2-methylbutanoyl-CoA <=> 2-Methylacetoacetyl-CoA. (2S,3S)-3-Hydroxy-2-methylbutanoyl-CoA + NAD+ <=> 2-Methylacetoacetyl-CoA + NADH + H+ (R04203, EC 1.1.1.35). Catalysed by 3-hydroxyacyl-CoA dehydrogenase / enoyl-CoA hydratase / 3-hydroxybutyryl-CoA epimerase: HYN69_15775.
  Acetyl-CoA <=> Acetoacetyl-CoA. 2 Acetyl-CoA <=> CoA + Acetoacetyl-CoA (R00238, EC 2.3.1.9). Catalysed by acetyl-CoA C-acetyltransferase: HYN69_11875, HYN69_15060, HYN69_15760.
  2-Methylpropanoyl-CoA => 2-Methylprop-2-enoyl-CoA. 2-Methylpropanoyl-CoA + Acceptor <=> 2-Methylprop-2-enoyl-CoA + Reduced acceptor (R02661, EC 1.3.8.7). Catalysed by acyl-CoA dehydrogenase: HYN69_15645, HYN69_07220, HYN69_14870, HYN69_10470.
  2-Methylprop-2-enoyl-CoA => (S)-3-Hydroxyisobutyryl-CoA. 2-Methylprop-2-enoyl-CoA + H2O <=> (S)-3-Hydroxyisobutyryl-CoA (R04224, EC 4.2.1.17). Catalysed by 3-hydroxyacyl-CoA dehydrogenase / enoyl-CoA hydratase / 3-hydroxybutyryl-CoA epimerase: HYN69_15775.
  (S)-3-Hydroxyisobutyrate <=> (S)-Methylmalonate semialdehyde. (S)-3-Hydroxyisobutyrate + NAD+ <=> (S)-Methylmalonate semialdehyde + NADH + H+ (R05066, EC 1.1.1.31). Catalysed by 3-hydroxyisobutyrate dehydrogenase: HYN69_08385, HYN69_09720.
  (S)-Methylmalonate semialdehyde => Methylmalonate. (S)-Methylmalonate semialdehyde + NAD+ + H2O <=> Methylmalonate + NADH + H+ (R03869, EC 1.2.1.3). Catalysed by aldehyde dehydrogenase (NAD+): HYN69_16320, HYN69_09725, HYN69_02655.
  Methylmalonate => (R)-Methylmalonyl-CoA. Methylmalonate + CoA + ATP <=> (R)-Methylmalonyl-CoA + AMP + Diphosphate (R03383, EC 6.2.1.-). Catalysed by malonyl-CoA/methylmalonyl-CoA synthetase: HYN69_02370.
  3-Methylcrotonyl-CoA <=> 3-Hydroxyisovaleryl-CoA. 3-Hydroxyisovaleryl-CoA <=> 3-Methylcrotonyl-CoA + H2O (R04137, EC 4.2.1.17). Catalysed by 3-hydroxyacyl-CoA dehydrogenase / enoyl-CoA hydratase / 3-hydroxybutyryl-CoA epimerase: HYN69_15775.
  Acetoacetate <=> Acetoacetyl-CoA. Succinyl-CoA + Acetoacetate <=> Succinate + Acetoacetyl-CoA (R00410, EC 2.8.3.5). Catalysed by 3-oxoacid CoA-transferase subunit A: HYN69_11955; 3-oxoacid CoA-transferase subunit B: HYN69_11960.
  L-Valine <=> 3-Methyl-2-oxobutanoic acid. L-Valine + 2-Oxoglutarate <=> 3-Methyl-2-oxobutanoic acid + L-Glutamate (R01214, EC 2.6.1.42). Catalysed by branched-chain amino acid aminotransferase: HYN69_17035, HYN69_17520, HYN69_14990.
  2-Methyl-3-oxopropanoate => Propanoyl-CoA. 2-Methyl-3-oxopropanoate + CoA + NAD+ <=> Propanoyl-CoA + CO2 + NADH + H+ (R00922, EC 1.2.1.27). Catalysed by malonate-semialdehyde dehydrogenase (acetylating) / methylmalonate-semialdehyde dehydrogenase: mmsA (HYN69_07800).
  L-Isoleucine <=> (S)-3-Methyl-2-oxopentanoic acid. L-Isoleucine + 2-Oxoglutarate <=> (S)-3-Methyl-2-oxopentanoic acid + L-Glutamate (R02199, EC 2.6.1.42). Catalysed by branched-chain amino acid aminotransferase: HYN69_17035, HYN69_17520, HYN69_14990.

Modules complete in this genome
  Propanoyl-CoA metabolism, propanoyl-CoA => succinyl-CoA (M00741)
